Porphyrin and chlorophyll metabolism in Streptococcus gwangjuensis
Subsystem of 1433513.3 (emmamglass/ProbioticsAndWomensHealth), a genome-scale metabolic model of Streptococcus gwangjuensis. It holds 9 reactions and 15 genes.
The model file names no subsystems; reactions are grouped by the subsystem or pathway that their identifiers have in BiGG, VMH, KEGG or MetaCyc, so a group may be only a fragment of its pathway.
Identifiers like bpsa:BBU_1201 are KEGG genes, often of other species, which seem to stand in for this genome's matching genes.

1. CobT, EC 2.4.2.21
   Nicotinate ribonucleotide + Dimethylbenzimidazole <=> Niacin + H+ + alpha-Ribazole 5'-phosphate  (cytosol)
   Genes: bpsa:BBU_1201

2. alpha-ribazole 5-phosphate phosphatase, EC 3.1.3.73
   alpha-Ribazole 5'-phosphate + H2O => alpha-Ribazole + Phosphate  (cytosol)
   Genes: bpro:PMF13cell1_03450 or lcx:LCA12A_0173 or thep:DYI95_010310

3. S-Adenosyl-L-Methionine:Cobalt-Precorrin-5B (C1)-Methyltransferase, EC 2.1.1.195
   Cobalt-precorrin 5B + S-Adenosyl-L-methionine <=> Cobalt-precorrin 6 + S-Adenosyl-homocysteine + H+  (cytosol)
   Genes: fpa:FPR_29210 or fpra:CG447_11805 or pth:PTH_0951 or fpr:FP2_02770

4. S-Adenosyl-L-methionine:precorrin-3B C17-methyltransferase, EC 2.1.1.131
   Precorrin 3B + S-Adenosyl-L-methionine <=> Precorrin 4 + S-Adenosyl-homocysteine + 2 H+  (cytosol)
   Genes: fgo:C4N16_00305

5. precorrin-3B C17-methyltransferase, EC 2.1.1.131
   Cobalt-precorrin 3 + S-Adenosyl-L-methionine <=> Cobalt-precorrin 4 + S-Adenosyl-homocysteine + H+  (cytosol)
   Genes: fgo:C4N16_00305

6. adenosylcobyric acid synthase (glutamine-hydrolysing), EC 6.3.5.10
   Adenosyl cobyrinate diamide + 4 H2O + 4 ATP + 4 L-Glutamine <=> Adenosylcobyric acid + 4 ADP + 4 Phosphate + 4 L-Glutamate + 4 H+  (cytosol)
   Genes: cbb:CLD_3646

7. Coproporphyrinogen-Iii:S-Adenosyl-L-Methionine Oxidoreductase(Decarboxylating), EC 1.3.98.3, 1.3.99.22
   CoproporphyrinogenIII + 2 S-Adenosyl-L-methionine <=> ProtoporphyrinogenIX + 2 5'-Deoxyadenosine + 2 CO2 + 2 L-Methionine  (cytosol)
   Genes: bwh:A9C19_05950 or csr:Cspa_c34350

8. FCLT, EC 4.99.1.1
   Protoporphyrin + Fe2+ <=> Heme + 2 H+  (cytosol)
   Genes: sgw:D7D53_04615

9. Anaerobic Cobalt Chelatase, EC 4.99.1.3
   Co2+ + Sirohydrochlorin <=> Cobalt-precorrin 2 + 2 H+  (cytosol)
   Genes: kal:KALB_1452 or lgo:JCM16774_2166

Genes: bpro:PMF13cell1_03450, lcx:LCA12A_0173, thep:DYI95_010310, bpsa:BBU_1201, fpa:FPR_29210, fpra:CG447_11805, pth:PTH_0951, fpr:FP2_02770, fgo:C4N16_00305, cbb:CLD_3646, bwh:A9C19_05950, csr:Cspa_c34350, sgw:D7D53_04615, kal:KALB_1452, lgo:JCM16774_2166